A KEGG organism pathway
Organism: Microbacterium oxydans (Prokaryotes > Bacteria > Actinomycetota > Microbacterium)
Derived from the reference map by orthology, which does not show that the pathway is active here.

Reactions
- UDP-glucose => UDP-glucuronate. UDP-glucose + H2O + 2 NAD+ <=> UDP-glucuronate + 2 NADH + 2 H+ (R00286, EC 1.1.1.22). Catalysed by UDPglucose 6-dehydrogenase: tuaD (CVS54_02149).
- L-Galactose => L-Galactono-1,4-lactone. L-Galactose + NAD+ <=> L-Galactono-1,4-lactone + NADH + H+ (R07675, EC 1.1.1.122). Catalysed by D-threo-aldose 1-dehydrogenase: fdh_2 (CVS54_03332).
- D-Glucuronolactone <=> D-Glucarate. D-Glucuronolactone + NAD+ + 2 H2O <=> D-Glucarate + NADH + H+ (R02957, EC 1.2.1.3). Catalysed by aldehyde dehydrogenase (NAD+): aldA (CVS54_01565).
- 2,5-Dioxopentanoate <=> 2-Oxoglutarate. 2,5-Dioxopentanoate + NADP+ + H2O <=> 2-Oxoglutarate + NADPH + H+ (R00264, EC 1.2.1.3). Catalysed by aldehyde dehydrogenase (NAD+): aldA.
- 2-Dehydro-3-deoxy-L-arabinonate <=> 2,5-Dioxopentanoate. 2-Dehydro-3-deoxy-L-arabinonate <=> 2,5-Dioxopentanoate + H2O (R02278, EC 4.2.1.43). Catalysed by 2-keto-3-deoxy-L-arabinonate dehydratase: araD (CVS54_01202).

This pathway is Ascorbate and aldarate metabolism - Microbacterium oxydans.
KEGG pathway moy00053
Class: Metabolism > Carbohydrate metabolism
